Lysine degradation - Planococcus shenhongbingii
KEGG pathway pshe00310
Organism: Planococcus shenhongbingii (Prokaryotes > Bacteria > Bacilli > Planococcus)
The steps and any description are KEGG's general ones. This genome's genes are matched to them by orthology.
Class: Metabolism > Amino acid metabolism

Reactions
5-Oxopentanoate <=> Glutarate. 5-Oxopentanoate + NAD+ + H2O <=> Glutarate + NADH + H+ (R02401, EC 1.2.1.20). Catalysed by succinate-semialdehyde dehydrogenase / glutarate-semialdehyde dehydrogenase: QWY16_14145.
Acetoacetyl-CoA => Acetyl-CoA. 2 Acetyl-CoA <=> CoA + Acetoacetyl-CoA (R00238, EC 2.3.1.9). Catalysed by acetyl-CoA C-acetyltransferase: QWY16_12400, QWY16_15575, QWY16_18360.
L-Lysine <=> D-Lysine (R00460, EC 5.1.1.10). Catalysed by amino-acid racemase: QWY16_16305.
[Dihydrolipoyllysine-residue succinyltransferase] S-glutaryldihydrolipoyllysine => Glutaryl-CoA. Glutaryl-CoA + Enzyme N6-(dihydrolipoyl)lysine <=> CoA + [Dihydrolipoyllysine-residue succinyltransferase] S-glutaryldihydrolipoyllysine (R02571, EC 2.3.1.61). Catalysed by 2-oxoglutarate dehydrogenase E2 component (dihydrolipoamide succinyltransferase): odhB (QWY16_11480).
Enzyme N6-(dihydrolipoyl)lysine => Enzyme N6-(lipoyl)lysine. Enzyme N6-(dihydrolipoyl)lysine + NAD+ <=> Enzyme N6-(lipoyl)lysine + NADH + H+ (R07618, EC 1.8.1.4). Catalysed by dihydrolipoyl dehydrogenase: lpdA (QWY16_08670), lpdA (QWY16_12305), lpdA (QWY16_13395).
D-Lysine <=> 6-Amino-2-oxohexanoate. D-Lysine + 2-Oxo acid <=> 6-Amino-2-oxohexanoate + D-Amino acid (R02851, EC 2.6.1.21). Catalysed by D-alanine transaminase: dat (QWY16_06840).
4-Trimethylammoniobutanal => 4-Trimethylammoniobutanoate. 4-Trimethylammoniobutanal + NAD+ + H2O <=> 4-Trimethylammoniobutanoate + NADH + H+ (R03283, EC 1.2.1.3). Catalysed by aldehyde dehydrogenase (NAD+): QWY16_13645.

Compounds on the reference map, across all species
Acetyl-CoA; 2-Oxoglutarate; Glycine; Succinate; L-Lysine; Thiamin diphosphate; Butanoyl-CoA; Acetoacetate; 2-Oxoadipate; Acetoacetyl-CoA; L-Pipecolate; 5-Aminopentanoate; N6-(L-1,3-Dicarboxypropyl)-L-lysine; (S)-2,3,4,5-Tetrahydropyridine-2-carboxylate; Carnitine; Glutarate; Glutaryl-CoA; D-Lysine; Crotonoyl-CoA; L-2-Aminoadipate; 5-Aminopentanamide; (R)-2-Hydroxyglutarate; (3S)-3,6-Diaminohexanoate; (S)-3-Hydroxybutanoyl-CoA; 4-Trimethylammoniobutanal; 4-Trimethylammoniobutanoate; (3S,5S)-3,5-Diaminohexanoate; Procollagen 5-hydroxy-L-lysine; (3S)-3-Hydroxy-N6,N6,N6-trimethyl-L-lysine; Cadaverine; Protein lysine; N6-Acetyl-L-lysine; 5-Acetamidopentanoate; (S)-2-Hydroxyglutarate; 6-Amino-2-oxohexanoate; 5-Oxopentanoate; 5-Phosphooxy-L-lysine; (S)-5-Amino-3-oxohexanoic acid; N6,N6,N6-Trimethyl-L-lysine; D-Lysopine; L-2-Aminoadipate 6-semialdehyde; Delta1-Piperideine-2-carboxylate; 5-(D-Galactosyloxy)-L-lysine-procollagen; (2R,5S)-2,5-Diaminohexanoate; L-3-Aminobutyryl-CoA; Protein N6-methyl-L-lysine; Protein N6,N6-dimethyl-L-lysine; Protein N6,N6,N6-trimethyl-L-lysine; 6-Acetamido-2-oxohexanoate; 2-Amino-5-oxohexanoate; [Dihydrolipoyllysine-residue succinyltransferase] S-glutaryldihydrolipoyllysine; 5-Aminopentanal; Enzyme N6-(lipoyl)lysine; Enzyme N6-(dihydrolipoyl)lysine; L-Hydroxylysine; 4-Carboxy-1-hydroxybutyryl-ThPP

Related pathways
Citrate cycle (TCA cycle); Lysine biosynthesis; Biotin metabolism
